Porphyrin metabolism - Vibrio syngnathi
KEGG pathway vsy00860
Organism: Vibrio syngnathi (Prokaryotes > Bacteria > other Gammaproteobacteria > Vibrio)
Projected from a reference pathway through KEGG orthologs, so not all of it need apply to this organism.
Class: Metabolism > Metabolism of cofactors and vitamins

## Heme biosynthesis, plants and bacteria, glutamate => heme (module M00121, complete in this genome)
Step 1: L-Glutamate => L-Glutamyl-tRNA(Glu). tRNA(Glu) + L-Glutamate + ATP <=> L-Glutamyl-tRNA(Glu) + Diphosphate + AMP (R05578, EC 6.1.1.17). Catalysed by glutamyl-tRNA synthetase: gltX (K08M4_07750).
Step 2: L-Glutamyl-tRNA(Glu) => (S)-4-Amino-5-oxopentanoate. L-Glutamyl-tRNA(Glu) + NADPH + H+ <=> (S)-4-Amino-5-oxopentanoate + tRNA(Glu) + NADP+ (R04109, EC 1.2.1.70). Catalysed by glutamyl-tRNA reductase: hemA (K08M4_07580).
Step 3: (S)-4-Amino-5-oxopentanoate => 5-Aminolevulinate. 5-Aminolevulinate <=> (S)-4-Amino-5-oxopentanoate (R02272, EC 5.4.3.8). Catalysed by glutamate-1-semialdehyde 2,1-aminomutase: hemL (K08M4_06000).
Step 4: 5-Aminolevulinate => Porphobilinogen. 2 5-Aminolevulinate <=> Porphobilinogen + 2 H2O (R00036, EC 4.2.1.24). Catalysed by porphobilinogen synthase: hemB (K08M4_28700).
Step 5: Porphobilinogen => Hydroxymethylbilane. 4 Porphobilinogen + H2O <=> Hydroxymethylbilane + 4 Ammonia (R00084, EC 2.5.1.61). Catalysed by hydroxymethylbilane synthase: hemC (K08M4_00800).
Step 6: Hydroxymethylbilane => Uroporphyrinogen III. Hydroxymethylbilane <=> Uroporphyrinogen III + H2O (R03165, EC 4.2.1.75). Catalysed by uroporphyrinogen-III synthase: hemD (K08M4_00790).
Step 7: Uroporphyrinogen III => Coproporphyrinogen III. Uroporphyrinogen III <=> Coproporphyrinogen III + 4 CO2 (R03197, EC 4.1.1.37). Catalysed by uroporphyrinogen decarboxylase: hemE (K08M4_01650).
Step 8: Coproporphyrinogen III => Protoporphyrinogen IX. Coproporphyrinogen III + Oxygen <=> Protoporphyrinogen IX + 2 CO2 + 2 H2O (R03220, EC 1.3.3.3). Catalysed by coproporphyrinogen III oxidase: hemF (K08M4_29430). Alternatively: Coproporphyrinogen III + 2 S-Adenosyl-L-methionine <=> Protoporphyrinogen IX + 2 CO2 + 2 L-Methionine + 2 5'-Deoxyadenosine (R06895, EC 1.3.98.3). Catalysed by oxygen-independent coproporphyrinogen III oxidase: hemN_2 (K08M4_28610).
Step 9: Protoporphyrinogen IX => Protoporphyrin. Protoporphyrinogen IX + 3 Quinone <=> Protoporphyrin + 3 Hydroquinone (R09489, EC 1.3.5.3). Catalysed by menaquinone-dependent protoporphyrinogen oxidase: hemG (K08M4_00190).
Step 10: Protoporphyrin => Heme. Protoporphyrin + Fe2+ <=> Heme + 2 H+ (R00310, EC 4.98.1.1). Catalysed by protoporphyrin/coproporphyrin ferrochelatase: hemH (K08M4_21470).

## Cobalamin biosynthesis, cobyrinate a,c-diamide => cobalamin (module M00122, complete in this genome)
Step 1: Cob(II)yrinate a,c diamide => Adenosyl cobyrinate a,c diamide. 2 ATP + 2 Cob(II)yrinate a,c diamide + [Reduced NADPH---hemoprotein reductase] <=> 2 Triphosphate + 2 Adenosyl cobyrinate a,c diamide + [Oxidized NADPH---hemoprotein reductase] (R12184, EC 2.5.1.17). Catalysed by cob(I)alamin adenosyltransferase: btuR (K08M4_10110).
Step 2: Adenosyl cobyrinate a,c diamide => Adenosyl cobyrinate hexaamide. Adenosyl cobyrinate a,c diamide + 4 L-Glutamine + 4 ATP + 4 H2O <=> Adenosyl cobyrinate hexaamide + 4 L-Glutamate + 4 Orthophosphate + 4 ADP (R05225, EC 6.3.5.10). Catalysed by adenosylcobyric acid synthase: cobQ (K08M4_36830).
Step 3: Adenosyl cobyrinate hexaamide => Adenosyl cobinamide. ATP + Adenosyl cobyrinate hexaamide + (R)-1-Aminopropan-2-ol <=> ADP + Orthophosphate + Adenosyl cobinamide (R07302, EC 6.3.1.10). Catalysed by cobalamin biosynthesis protein CobC: hisC_1 (K08M4_04380); adenosylcobinamide-phosphate synthase: K08M4_04390, K08M4_25030.
Step 4: Adenosyl cobinamide => Adenosyl cobinamide phosphate. Adenosyl cobinamide + ATP <=> Adenosyl cobinamide phosphate + ADP (R05221, EC 2.7.1.156). Catalysed by adenosylcobinamide kinase / adenosylcobinamide-phosphate guanylyltransferase: cobP (K08M4_13140). Alternatively: Adenosyl cobinamide + GTP <=> Adenosyl cobinamide phosphate + GDP (R06558, EC 2.7.1.156). Catalysed by adenosylcobinamide kinase / adenosylcobinamide-phosphate guanylyltransferase: cobP.
* Alternative to steps 3-4: Adenosyl cobyrinate hexaamide => Adenosyl cobinamide phosphate. Adenosyl cobyrinate hexaamide + D-1-Aminopropan-2-ol O-phosphate + ATP <=> Adenosyl cobinamide phosphate + ADP + Orthophosphate (R06529, EC 6.3.1.10). Catalysed by cobalamin biosynthesis protein CobC: hisC_1; adenosylcobinamide-phosphate synthase: K08M4_04390, K08M4_25030.
Step 5: Adenosyl cobinamide phosphate => Adenosine-GDP-cobinamide. Adenosyl cobinamide phosphate + GTP <=> Adenosine-GDP-cobinamide + Diphosphate (R05222, EC 2.7.7.62). Catalysed by adenosylcobinamide kinase / adenosylcobinamide-phosphate guanylyltransferase: cobP.
Step 6: New starting compound: Dimethylbenzimidazole => N1-(5-Phospho-alpha-D-ribosyl)-5,6-dimethylbenzimidazole. Nicotinate D-ribonucleotide + Dimethylbenzimidazole <=> Nicotinate + N1-(5-Phospho-alpha-D-ribosyl)-5,6-dimethylbenzimidazole + H+ (R04148, EC 2.4.2.21). Catalysed by nicotinate-nucleotide--dimethylbenzimidazole phosphoribosyltransferase: cobT (K08M4_13120).
Step 7: N1-(5-Phospho-alpha-D-ribosyl)-5,6-dimethylbenzimidazole => alpha-Ribazole. N1-(5-Phospho-alpha-D-ribosyl)-5,6-dimethylbenzimidazole + H2O <=> alpha-Ribazole + Orthophosphate (R04594, EC 3.1.3.73). Catalysed by alpha-ribazole phosphatase: pspB_1 (K08M4_13150).
Step 8: Adenosine-GDP-cobinamide + alpha-Ribazole => Cobamide coenzyme. Cobamide coenzyme + GMP <=> Adenosine-GDP-cobinamide + alpha-Ribazole (R05223, EC 2.7.8.26). Catalysed by adenosylcobinamide-GDP ribazoletransferase: cobS (K08M4_13130).

## Cobalamin biosynthesis, anaerobic, uroporphyrinogen III => sirohydrochlorin => cobyrinate a,c-diamide (module M00924, partly present)
Step 1: Uroporphyrinogen III => Precorrin 2. 2 S-Adenosyl-L-methionine + Uroporphyrinogen III <=> 2 S-Adenosyl-L-homocysteine + Precorrin 2 (R03194, EC 2.1.1.107). Catalysed by uroporphyrin-III C-methyltransferase: cysG_2 (K08M4_35890), sumT (K08M4_36290); uroporphyrin-III C-methyltransferase: hemX (K08M4_00780).
Step 2: Precorrin 2 => Sirohydrochlorin. Precorrin 2 + NAD+ <=> Sirohydrochlorin + NADH + H+ (R03947, EC 1.3.1.76). Catalysed by precorrin-2 dehydrogenase: cysG_1 (K08M4_15830).
Step 3: Sirohydrochlorin => Cobalt-sirohydrochlorin. Sirohydrochlorin + Cobalt ion <=> Cobalt-sirohydrochlorin + 2 H+ (R05807, EC 4.99.1.3). Catalysed by sirohydrochlorin cobaltochelatase: cbiKp (K08M4_04420).
Step 4: Cobalt-sirohydrochlorin => Cobalt-factor III. Cobalt-sirohydrochlorin + S-Adenosyl-L-methionine <=> Cobalt-factor III + S-Adenosyl-L-homocysteine (R05808, EC 2.1.1.151). Catalysed by precorrin-2/cobalt-factor-2 C20-methyltransferase: cbiL (K08M4_04440).
Step 5: Cobalt-factor III => Cobalt-precorrin 4. S-Adenosyl-L-methionine + Cobalt-factor III + Reduced acceptor <=> S-Adenosyl-L-homocysteine + Cobalt-precorrin 4 + Acceptor (R11580, EC 2.1.1.272). Catalysed by precorrin-3B C17-methyltransferase / cobalt-factor III methyltransferase: cbiH (K08M4_04410).
Step 6: Cobalt-precorrin 4 => Cobalt-precorrin 5A. Cobalt-precorrin 4 + S-Adenosyl-L-methionine <=> Cobalt-precorrin 5A + S-Adenosyl-L-homocysteine (R05810, EC 2.1.1.271). Catalysed by precorrin-4/cobalt-precorrin-4 C11-methyltransferase: cobM (K08M4_04400).
Step 7: Cobalt-precorrin 5A => Cobalt-precorrin 5B. Cobalt-precorrin 5A + H2O <=> Cobalt-precorrin 5B + Acetaldehyde (R07772, EC 3.7.1.12). Catalysed by cobalt-precorrin 5A hydrolase: K08M4_04430.
Step 8: Cobalt-precorrin 5B => Cobalt-precorrin 6. Cobalt-precorrin 5B + S-Adenosyl-L-methionine <=> Cobalt-precorrin 6 + S-Adenosyl-L-homocysteine (R07773, EC 2.1.1.195). Catalysed by cobalt-precorrin-5B (C1)-methyltransferase: K08M4_04470.
Step 9: Cobalt-precorrin 6 => Cobalt-dihydro-precorrin 6. Reaction R05812. No gene is listed for this step.
Step 10: Cobalt-dihydro-precorrin 6 => Cobalt-precorrin 7. Cobalt-dihydro-precorrin 6 + S-Adenosyl-L-methionine <=> Cobalt-precorrin 7 + S-Adenosyl-L-homocysteine + CO2 (R07774, EC 2.1.1.196). Catalysed by precorrin-6B C5,15-methyltransferase / cobalt-precorrin-6B C5,C15-methyltransferase: cobL (K08M4_04450).
Step 11: Cobalt-precorrin 7 => Cobalt-precorrin 8. Cobalt-precorrin 7 + S-Adenosyl-L-methionine <=> Cobalt-precorrin 8 + S-Adenosyl-L-homocysteine (R07775, EC 2.1.1.289). Catalysed by precorrin-6B C5,15-methyltransferase / cobalt-precorrin-6B C5,C15-methyltransferase: cobL.
Step 12: Cobalt-precorrin 8 <=> Cobyrinate (R05814, EC 5.4.99.60). Catalysed by precorrin-8X/cobalt-precorrin-8 methylmutase: cobH (K08M4_04460).
Step 13: Cobyrinate => Cob(II)yrinate a,c diamide. Cobyrinate + 2 L-Glutamine + 2 ATP + 2 H2O <=> Cob(II)yrinate a,c diamide + 2 L-Glutamate + 2 ADP + 2 Orthophosphate (R05815, EC 6.3.5.11). Catalysed by cobyrinic acid a,c-diamide synthase: cobB (K08M4_04370).

## Cobalamin biosynthesis, aerobic, uroporphyrinogen III => precorrin 2 => cobyrinate a,c-diamide (module M00925, partly present)
Step 1: Uroporphyrinogen III => Precorrin 2. Reaction R03194 (cysG_2, sumT, hemX), as in step 1 of module M00924.
Step 2: Precorrin 2 => Precorrin 3A. S-Adenosyl-L-methionine + Precorrin 2 <=> S-Adenosyl-L-homocysteine + Precorrin 3A + H+ (R03948, EC 2.1.1.130). Catalysed by precorrin-2/cobalt-factor-2 C20-methyltransferase: cbiL.
Step 3: Precorrin 3A => Precorrin 3B. Reaction R05217. No gene is listed for this step.
Step 4: Precorrin 3B => Precorrin 4. S-Adenosyl-L-methionine + Precorrin 3B <=> S-Adenosyl-L-homocysteine + Precorrin 4 (R05180, EC 2.1.1.131). Catalysed by precorrin-3B C17-methyltransferase / cobalt-factor III methyltransferase: cbiH.
Step 5: Precorrin 4 => Precorrin 5. S-Adenosyl-L-methionine + Precorrin 4 <=> S-Adenosyl-L-homocysteine + Precorrin 5 (R05181, EC 2.1.1.133). Catalysed by precorrin-4/cobalt-precorrin-4 C11-methyltransferase: cobM.
Step 6: Precorrin 5 => Precorrin 6X. Reaction R05219. No gene is listed for this step.
Step 7: Precorrin 6X => Precorrin 6Y. Reaction R05150. No gene is listed for this step.
Step 8: Precorrin 6Y => Precorrin 8X. 2 S-Adenosyl-L-methionine + Precorrin 6Y <=> 2 S-Adenosyl-L-homocysteine + Precorrin 8X + CO2 (R05149, EC 2.1.1.132). Catalysed by precorrin-6B C5,15-methyltransferase / cobalt-precorrin-6B C5,C15-methyltransferase: cobL.
Step 9: Precorrin 8X <=> Hydrogenobyrinate (R05177, EC 5.4.99.61). Catalysed by precorrin-8X/cobalt-precorrin-8 methylmutase: cobH.
Step 10: Hydrogenobyrinate => Hydrogenobyrinate a,c diamide. Hydrogenobyrinate + 2 L-Glutamine + 2 ATP + 2 H2O <=> Hydrogenobyrinate a,c diamide + 2 Orthophosphate + 2 L-Glutamate + 2 ADP (R05224, EC 6.3.5.9). Catalysed by cobyrinic acid a,c-diamide synthase: cobB.
Step 11: Hydrogenobyrinate a,c diamide => Cob(II)yrinate a,c diamide. Reaction R05227. No gene is listed for this step.

## Further reactions
* Coproporphyrin III => Fe-coproporphyrin III. Fe-coproporphyrin III + 2 H+ <=> Coproporphyrin III + Fe2+ (R11329, EC 4.99.1.9). Catalysed by protoporphyrin/coproporphyrin ferrochelatase: hemH.
* Cob(I)yrinate a,c diamide => Adenosyl cobyrinate a,c diamide. Cob(I)yrinate a,c diamide + ATP <=> Adenosyl cobyrinate a,c diamide + Triphosphate (R05220, EC 2.5.1.17). Catalysed by cob(I)alamin adenosyltransferase: btuR.
* Uroporphyrinogen I => Coproporphyrinogen I. Uroporphyrinogen I <=> Coproporphyrinogen I + 4 CO2 (R04972, EC 4.1.1.37). Catalysed by uroporphyrinogen decarboxylase: hemE.
* Heme => Heme O. Heme + H2O + trans,trans-Farnesyl diphosphate <=> Heme O + Diphosphate (R07411, EC 2.5.1.141). Catalysed by heme o synthase: ctaB (K08M4_33440).
* Heme O => Heme A. Heme O + H2O + 2 Acceptor <=> Heme A + 2 Reduced acceptor (R07412, EC 1.17.99.9). Catalysed by heme a synthase: ctaA (K08M4_33430).
* Heme => Biliverdin-IX-delta + Fe2+. Heme + 3 Reduced acceptor + 3 Oxygen <=> Biliverdin-IX-delta + CO + Fe2+ + 3 Acceptor + 3 H2O (R11816, EC 1.14.99.58). Catalysed by heme oxygenase (biliverdin-IX-beta and delta-forming): K08M4_32680.
* Heme => Biliverdin-IX-beta + Fe2+. Heme + 3 Reduced acceptor + 3 Oxygen <=> Biliverdin-IX-beta + CO + Fe2+ + 3 Acceptor + 3 H2O (R11817, EC 1.14.99.58). Catalysed by heme oxygenase (biliverdin-IX-beta and delta-forming): K08M4_32680.
* Cob(I)alamin => Cobamide coenzyme. ATP + Cob(I)alamin <=> Triphosphate + Cobamide coenzyme (R01492, EC 2.5.1.17). Catalysed by cob(I)alamin adenosyltransferase: btuR.
* Cobinamide => Adenosyl cobinamide. ATP + Cobinamide <=> Triphosphate + Adenosyl cobinamide (R07268, EC 2.5.1.17). Catalysed by cob(I)alamin adenosyltransferase: btuR.

## Modules complete in this genome
* Heme biosynthesis, plants and bacteria, glutamate => heme (M00121)
* Cobalamin biosynthesis, cobyrinate a,c-diamide => cobalamin (M00122)
